Organism: Flavobacterium luteum. Proteins placed by automatic annotation (unreviewed entries).

Sub-pathway: UMP from uridine
Step 1 of 1: uridine/cytidine kinase (EC 2.7.1.48). Genes: F6464_11525 (A0A7J5ABU9)
  cytidine + ATP = CMP + ADP + H(+) [RHEA:24674]
  uridine + ATP = UMP + ADP + H(+) [RHEA:16825]

Pathway: UMP biosynthesis via salvage pathway (pyrimidine metabolism) in Flavobacterium luteum.
